Mycolic acid biosynthesis - Rhodococcus erythropolis CCM2595
KEGG pathway rey00074
Organism: Rhodococcus erythropolis CCM2595 (Prokaryotes > Bacteria > Actinomycetota > Rhodococcus)
Derived from the reference map by orthology, which does not show that the pathway is active here.
Class: Metabolism > Lipid metabolism

Mycolic acids are alpha-alkyl, beta-hydroxy long-chain fatty acids, which are essential components of the cell walls of mycobacteria and related bacteria such as Nocardia and Rhodococcus. The structures of mycolic acids are composed of a meromycolic chain and an alpha-branch. Functional groups and carbon chain lengths vary depending on the genus, species and strain levels of bacteria. Corynebacteria also synthesize mycolic acids, called corynomycolic acids, which are shorter and less modified than mycobacterial mycolic acids. In mycobacteria, the biosynthetic pathway starts with de novo synthesis and elongation of fatty acids by FAS I and FAS II, respectively. FAS II products undergo further elongation, desaturation and modification to produce meromycolic acids, while carboxylation of very-long-chain acyl-CoA further elongated by FAS I yields carboxyacyl-CoA (alpha-branch). Mycolic beta-ketoester formed by condensation of the activated meromycolic chain and the carboxylated acyl chain, upon reduction, leads to the mature mycolate, TMM (trehalose monomycolate). Mycolyltransferase (Ag85) then catalyzes the transfer of a mycolate from TMM to the cell wall arabinogalactan and to other TMMs to form mAGP and TDM (trehalose dimycolate), respectively.

Meromycolic acid biosynthesis, initiation and elongation FAS II (KasA) (module M00885, complete in this genome)
1) Acetyl-CoA => Malonyl-CoA. ATP + Acetyl-CoA + HCO3- <=> ADP + Orthophosphate + Malonyl-CoA (R00742, EC 6.4.1.2). Catalysed by acetyl-CoA/propionyl-CoA/long-chain acyl-CoA carboxylase, biotin carboxylase, biotin carboxyl carrier protein: O5Y_05705, O5Y_10125; acetyl-CoA/propionyl-CoA carboxylase carboxyl transferase subunit: O5Y_16900.
2) Malonyl-CoA + Acyl-carrier protein => Malonyl-[acyl-carrier protein]. Malonyl-CoA + Acyl-carrier protein <=> CoA + Malonyl-[acyl-carrier protein] (R01626, EC 2.3.1.39, 2.3.1.-). Catalysed by [acyl-carrier-protein] S-malonyltransferase: O5Y_16885; fatty acid synthase, bacteria type: O5Y_17935.
3) Long-chain acyl-CoA + Malonyl-[acyl-carrier protein] => Long-chain 3-oxoacyl-[acyl-carrier protein]. Long-chain acyl-CoA + Malonyl-[acyl-carrier protein] <=> Long-chain 3-oxoacyl-[acyl-carrier protein] + CoA + CO2 (R13257, EC 2.3.1.301). Catalysed by mycobacterial beta-ketoacyl-[acyl-carrier protein] synthase III: O5Y_05155.
4) From the product of step 2: Long-chain acyl-[acyl-carrier protein] + Malonyl-[acyl-carrier protein] => Long-chain 3-oxoacyl-[acyl-carrier protein]. Long-chain acyl-[acyl-carrier protein] + Malonyl-[acyl-carrier protein] <=> Long-chain 3-oxoacyl-[acyl-carrier protein] + CO2 + Acyl-carrier protein (R13258, EC 2.3.1.293). Catalysed by meromycolic acid 3-oxoacyl-[acyl-carrier protein] synthase I: O5Y_16895.
5) Long-chain 3-oxoacyl-[acyl-carrier protein] => Long-chain (3R)-3-hydroxyacyl-[acyl-carrier protein]. Long-chain (3R)-3-hydroxyacyl-[acyl-carrier protein] + NADP+ <=> Long-chain 3-oxoacyl-[acyl-carrier protein] + NADPH + H+ (R13259, EC 1.1.1.-). Catalysed by meromycolic acid 3-oxoacyl-[acyl-carrier protein] reductase: O5Y_14090.
6) Long-chain (3R)-3-hydroxyacyl-[acyl-carrier protein] => Long-chain trans-2-enoyl-[acyl-carrier protein]. Long-chain (3R)-3-hydroxyacyl-[acyl-carrier protein] <=> Long-chain trans-2-enoyl-[acyl-carrier protein] + H2O (R13260, EC 4.2.1.-). Catalysed by meromycolic acid (3R)-3-hydroxyacyl-[acyl-carrier protein] dehydratase HadA: O5Y_08200; meromycolic acid (3R)-3-hydroxyacyl-[acyl-carrier protein] dehydratase HadB: O5Y_08205.
7) Long-chain trans-2-enoyl-[acyl-carrier protein] => Long-chain acyl-[acyl-carrier protein]. Long-chain acyl-[acyl-carrier protein] + NAD+ <=> Long-chain trans-2-enoyl-[acyl-carrier protein] + NADH + H+ (R13261, EC 1.3.1.118). Catalysed by meromycolic acid enoyl-[acyl-carrier protein] reductase: O5Y_14095.
8) From the product of step 2: Very-long-chain acyl-[acyl-carrier protein] + Malonyl-[acyl-carrier protein] => Very-long-chain 3-oxoacyl-[acyl-carrier protein]. Very-long-chain acyl-[acyl-carrier protein] + Malonyl-[acyl-carrier protein] <=> Very-long-chain 3-oxoacyl-[acyl-carrier protein] + CO2 + Acyl-carrier protein (R13262, EC 2.3.1.293). Catalysed by meromycolic acid 3-oxoacyl-[acyl-carrier protein] synthase I: O5Y_16895.
9) Very-long-chain 3-oxoacyl-[acyl-carrier protein] => Very-long-chain (3R)-3-hydroxyacyl-[acyl-carrier protein]. Very-long-chain (3R)-3-hydroxyacyl-[acyl-carrier protein] + NADP+ <=> Very-long-chain 3-oxoacyl-[acyl-carrier protein] + NADPH + H+ (R13263, EC 1.1.1.-). Catalysed by meromycolic acid 3-oxoacyl-[acyl-carrier protein] reductase: O5Y_14090.
10) Very-long-chain (3R)-3-hydroxyacyl-[acyl-carrier protein] => Very-long-chain trans-2-enoyl-[acyl-carrier protein]. Very-long-chain (3R)-3-hydroxyacyl-[acyl-carrier protein] <=> Very-long-chain trans-2-enoyl-[acyl-carrier protein] + H2O (R13264, EC 4.2.1.-). Catalysed by meromycolic acid (3R)-3-hydroxyacyl-[acyl-carrier protein] dehydratase HadA: O5Y_08200; meromycolic acid (3R)-3-hydroxyacyl-[acyl-carrier protein] dehydratase HadB: O5Y_08205.
11) Very-long-chain trans-2-enoyl-[acyl-carrier protein] => Very-long-chain acyl-[acyl-carrier protein]. Very-long-chain acyl-[acyl-carrier protein] + NAD+ <=> Very-long-chain trans-2-enoyl-[acyl-carrier protein] + NADH + H+ (R13265, EC 1.3.1.118). Catalysed by meromycolic acid enoyl-[acyl-carrier protein] reductase: O5Y_14095.
12) From the product of step 2: Ultra-long-chain mono-unsaturated acyl-[acyl-carrier protein] + Malonyl-[acyl-carrier protein] => Ultra-long-chain mono-unsaturated 3-oxo-fatty acyl-[acyl-carrier protein]. Ultra-long-chain mono-unsaturated acyl-[acyl-carrier protein] + Malonyl-[acyl-carrier protein] <=> Ultra-long-chain mono-unsaturated 3-oxo-fatty acyl-[acyl-carrier protein] + CO2 + Acyl-carrier protein (R13266, EC 2.3.1.293). Catalysed by meromycolic acid 3-oxoacyl-[acyl-carrier protein] synthase I: O5Y_16895.
13) Ultra-long-chain mono-unsaturated 3-oxo-fatty acyl-[acyl-carrier protein] => Ultra-long-chain mono-unsaturated (3R)-3-hydroxyacyl-[acyl-carrier protein]. Ultra-long-chain mono-unsaturated (3R)-3-hydroxyacyl-[acyl-carrier protein] + NADP+ <=> Ultra-long-chain mono-unsaturated 3-oxo-fatty acyl-[acyl-carrier protein] + NADPH + H+ (R13267, EC 1.1.1.-). Catalysed by meromycolic acid 3-oxoacyl-[acyl-carrier protein] reductase: O5Y_14090.
14) Ultra-long-chain mono-unsaturated (3R)-3-hydroxyacyl-[acyl-carrier protein] => Ultra-long-chain mono-unsaturated trans-2-enoyl-[acyl-carrier protein]. Ultra-long-chain mono-unsaturated (3R)-3-hydroxyacyl-[acyl-carrier protein] <=> Ultra-long-chain mono-unsaturated trans-2-enoyl-[acyl-carrier protein] + H2O (R13268, EC 4.2.1.-). Catalysed by meromycolic acid (3R)-3-hydroxyacyl-[acyl-carrier protein] dehydratase HadA: O5Y_08200; meromycolic acid (3R)-3-hydroxyacyl-[acyl-carrier protein] dehydratase HadB: O5Y_08205.
15) Ultra-long-chain mono-unsaturated trans-2-enoyl-[acyl-carrier protein] => Ultra-long-chain mono-unsaturated acyl-[acyl-carrier protein]. Ultra-long-chain mono-unsaturated acyl-[acyl-carrier protein] + NAD+ <=> Ultra-long-chain mono-unsaturated trans-2-enoyl-[acyl-carrier protein] + NADH + H+ (R13269, EC 1.3.1.118). Catalysed by meromycolic acid enoyl-[acyl-carrier protein] reductase: O5Y_14095.

Meromycolic acid biosynthesis, initiation and elongation FAS II (KasA and KasB) (module M00886, partly present)
1) Acetyl-CoA => Malonyl-CoA. Reaction R00742 (O5Y_05705, O5Y_10125, O5Y_16900), as in step 1 of module M00885.
2) Malonyl-CoA + Acyl-carrier protein => Malonyl-[acyl-carrier protein]. Reaction R01626 (O5Y_16885, O5Y_17935), as in step 2 of module M00885.
3) Long-chain acyl-CoA + Malonyl-[acyl-carrier protein] => Long-chain 3-oxoacyl-[acyl-carrier protein]. Reaction R13257 (O5Y_05155), as in step 3 of module M00885.
4) From the product of step 2: Long-chain acyl-[acyl-carrier protein] + Malonyl-[acyl-carrier protein] => Long-chain 3-oxoacyl-[acyl-carrier protein]. Reaction R13258 (O5Y_16895), as in step 4 of module M00885.
5) Long-chain 3-oxoacyl-[acyl-carrier protein] => Long-chain (3R)-3-hydroxyacyl-[acyl-carrier protein]. Reaction R13259 (O5Y_14090), as in step 5 of module M00885.
6) Long-chain (3R)-3-hydroxyacyl-[acyl-carrier protein] => Long-chain trans-2-enoyl-[acyl-carrier protein]. Reaction R13260 (O5Y_08200, O5Y_08205), as in step 6 of module M00885.
7) Long-chain trans-2-enoyl-[acyl-carrier protein] => Long-chain acyl-[acyl-carrier protein]. Reaction R13261 (O5Y_14095), as in step 7 of module M00885.
8) From the product of step 2: Very-long-chain acyl-[acyl-carrier protein] + Malonyl-[acyl-carrier protein] => Very-long-chain 3-oxoacyl-[acyl-carrier protein]. Reaction R13262 (O5Y_16895), as in step 8 of module M00885.
9) Very-long-chain 3-oxoacyl-[acyl-carrier protein] => Very-long-chain (3R)-3-hydroxyacyl-[acyl-carrier protein]. Reaction R13263 (O5Y_14090), as in step 9 of module M00885.
10) Very-long-chain (3R)-3-hydroxyacyl-[acyl-carrier protein] => Very-long-chain trans-2-enoyl-[acyl-carrier protein]. Reaction R13264 (O5Y_08200, O5Y_08205), as in step 10 of module M00885.
11) Very-long-chain trans-2-enoyl-[acyl-carrier protein] => Very-long-chain acyl-[acyl-carrier protein]. Reaction R13265 (O5Y_14095), as in step 11 of module M00885.
12) From the product of step 2: Ultra-long-chain mono-unsaturated acyl-[acyl-carrier protein] + Malonyl-[acyl-carrier protein] => Ultra-long-chain mono-unsaturated 3-oxo-fatty acyl-[acyl-carrier protein]. Reaction R13266 (O5Y_16895), as in step 12 of module M00885.
13) Ultra-long-chain mono-unsaturated 3-oxo-fatty acyl-[acyl-carrier protein] => Ultra-long-chain mono-unsaturated (3R)-3-hydroxyacyl-[acyl-carrier protein]. Reaction R13267 (O5Y_14090), as in step 13 of module M00885.
14) Ultra-long-chain mono-unsaturated (3R)-3-hydroxyacyl-[acyl-carrier protein] => Ultra-long-chain mono-unsaturated trans-2-enoyl-[acyl-carrier protein]. Reaction R13268 (O5Y_08200, O5Y_08205), as in step 14 of module M00885.
15) Ultra-long-chain mono-unsaturated trans-2-enoyl-[acyl-carrier protein] => Ultra-long-chain mono-unsaturated acyl-[acyl-carrier protein]. Reaction R13269 (O5Y_14095), as in step 15 of module M00885.
16) From the product of step 2: Ultra-long-chain di-unsaturated acyl-[acyl-carrier protein] + Malonyl-[acyl-carrier protein] => Ultra-long-chain di-unsaturated 3-oxo-fatty acyl-[acyl-carrier protein]. Reaction R13270. No gene is listed for this step.
17) Ultra-long-chain di-unsaturated 3-oxo-fatty acyl-[acyl-carrier protein] => Ultra-long-chain di-unsaturated (3R)-3-hydroxyacyl-[acyl-carrier protein]. Ultra-long-chain di-unsaturated (3R)-3-hydroxyacyl-[acyl-carrier protein] + NADP+ <=> Ultra-long-chain di-unsaturated 3-oxo-fatty acyl-[acyl-carrier protein] + NADPH + H+ (R13271, EC 1.1.1.-). Catalysed by meromycolic acid 3-oxoacyl-[acyl-carrier protein] reductase: O5Y_14090.
18) Ultra-long-chain di-unsaturated (3R)-3-hydroxyacyl-[acyl-carrier protein] => Ultra-long-chain di-unsaturated trans-2-enoyl-[acyl-carrier protein]. Ultra-long-chain di-unsaturated (3R)-3-hydroxyacyl-[acyl-carrier protein] <=> Ultra-long-chain di-unsaturated trans-2-enoyl-[acyl-carrier protein] + H2O (R13272, EC 4.2.1.-). Catalysed by meromycolic acid (3R)-3-hydroxyacyl-[acyl-carrier protein] dehydratase HadB: O5Y_08205.
19) Ultra-long-chain di-unsaturated trans-2-enoyl-[acyl-carrier protein] => Ultra-long-chain di-unsaturated acyl-[acyl-carrier protein]. Ultra-long-chain di-unsaturated acyl-[acyl-carrier protein] + NAD+ <=> Ultra-long-chain di-unsaturated trans-2-enoyl-[acyl-carrier protein] + NADH + H+ (R13273, EC 1.3.1.118). Catalysed by meromycolic acid enoyl-[acyl-carrier protein] reductase: O5Y_14095.

Mycolic acid biosynthesis, meromycolic acid + alpha-carboxyacyl-CoA + trehalose => TMM => TDM/mAGP/GMM (module M00887, partly present)
1) Very-long-chain acyl-CoA => Very-long-chain alpha-carboxyacyl-CoA. ATP + Very-long-chain acyl-CoA + HCO3- <=> ADP + Orthophosphate + Very-long-chain alpha-carboxyacyl-CoA (R13256, EC 6.4.1.-). Catalysed by acetyl-CoA/propionyl-CoA/long-chain acyl-CoA carboxylase, biotin carboxylase, biotin carboxyl carrier protein: O5Y_05705, O5Y_10125; propionyl-CoA/long-chain acyl-CoA carboxylase carboxyl transferase subunit: O5Y_10175.
2) New starting compound: Meromycolic acid => Meromycoloyl-[acp Pks13]. ATP + Meromycolic acid + Acyl-carrier protein <=> AMP + Diphosphate + Meromycoloyl-[acp Pks13] (R13274, EC 6.2.1.-). Catalysed by fatty acyl-AMP ligase FadD32: O5Y_01110.
3) Meromycoloyl-[acp Pks13] + Very-long-chain alpha-carboxyacyl-CoA + alpha,alpha-Trehalose => Trehalose mycolic-beta-ketoester. Meromycoloyl-[acp] + Very-long-chain alpha-carboxyacyl-CoA + alpha,alpha-Trehalose <=> Trehalose mycolic-beta-ketoester + CoA + CO2 + Acyl-carrier protein (R13275). Catalysed by polyketide synthase 13: O5Y_01115.
4) Trehalose mycolic-beta-ketoester => Trehalose monomycolate. Trehalose monomycolate + NADP+ <=> Trehalose mycolic-beta-ketoester + NADPH + H+ (R13276). Catalysed by mycolic acid reductase: O5Y_17850.
5) Trehalose monomycolate => Trehalose dimycolate. 2 Trehalose monomycolate <=> alpha,alpha-Trehalose + Trehalose dimycolate (R13277, EC 2.3.1.122). Catalysed by diacylglycerol O-acyltransferase / trehalose O-mycolyltransferase / mycolyltransferase Ag85: O5Y_01085, O5Y_06950, O5Y_07295, O5Y_07300, O5Y_08840, O5Y_15615, O5Y_16680, O5Y_18970, O5Y_19680, O5Y_19685, O5Y_25740.
6) From the product of step 4: Trehalose monomycolate => mAGP. Trehalose monomycolate + AGP <=> alpha,alpha-Trehalose + mAGP (R13278, EC 2.3.1.-). Catalysed by diacylglycerol O-acyltransferase / trehalose O-mycolyltransferase / mycolyltransferase Ag85: O5Y_01085, O5Y_06950, O5Y_07295, O5Y_07300, O5Y_08840, O5Y_15615, O5Y_16680, O5Y_18970, O5Y_19680, O5Y_19685, O5Y_25740.
7) From the product of step 4: Trehalose monomycolate + D-Glucose => Glucose monomycolate. Trehalose monomycolate + D-Glucose <=> alpha,alpha-Trehalose + Glucose monomycolate (R13280, EC 2.3.1.-). Catalysed by diacylglycerol O-acyltransferase / trehalose O-mycolyltransferase / mycolyltransferase Ag85: O5Y_01085, O5Y_06950, O5Y_07295, O5Y_07300, O5Y_08840, O5Y_15615, O5Y_16680, O5Y_18970, O5Y_19680, O5Y_19685, O5Y_25740.

Further reactions
Apo-[acyl-carrier protein] => Acyl-carrier protein. CoA + Apo-[acyl-carrier protein] <=> Adenosine 3',5'-bisphosphate + Acyl-carrier protein (R01625, EC 2.7.8.7). Catalysed by holo-[acyl-carrier protein] synthase: acpS (O5Y_17930), O5Y_20180; enterobactin synthetase component D / holo-[acyl-carrier protein] synthase: O5Y_12115.

Other genes on the map
O5Y_22685: acyl-ACP desaturase [K03921; EC 1.14.19.2, 1.14.19.11, 1.14.19.26]

Modules complete in this genome
Meromycolic acid biosynthesis, initiation and elongation FAS II (KasA) (M00885)
